One subsystem of EMBL GEMs Pseudooceanicola nanhaiensis DSM 18065, a genome-scale metabolic model of Pseudooceanicola nanhaiensis DSM 18065: 20 reactions and 6 genes.
The model file names no subsystems; reactions are grouped by the subsystem or pathway that their identifiers have in BiGG, VMH, KEGG or MetaCyc, so a group may be only a fragment of its pathway.

- 4-Hydroxybenzaldehyde [extracellular space] <-> 4-Hydroxybenzaldehyde [periplasm]. 4-hydroxybenzaldehyde transport via diffusion (extracellular to periplasm), encoded by WP_028286941.1 or Q344_RS24180 [WP_051630684_1].
- 4-Hydroxybenzoate [extracellular space] <-> 4-Hydroxybenzoate [periplasm]. 4-Hydroxybenzoate transport (extracellular), encoded by WP_028286941.1 or Q344_RS24180 [WP_051630684_1].
- Adenosine [extracellular space] <-> Adenosine [periplasm]. Adenosine transport via diffusion (extracellular to periplasm), no gene assigned.
- Butanol [extracellular space] <-> Butanol [periplasm]. Butanol transport via diffusion (extracellular to periplasm), encoded by WP_028286941.1 or Q344_RS24180 [WP_051630684_1].
- Catechol [extracellular space] <-> Catechol [periplasm]. Catechol transport via diffusion  extracellular to periplasm, no gene assigned.
- Ferulate [extracellular space] <-> Ferulate [periplasm]. Ferulate transport via diffusion  extracellular to periplasm, no gene assigned.
- Guanine [extracellular space] <-> Guanine [periplasm]. Guanine transport via diffusion (extracellular to periplasm), encoded by WP_028286941.1 or Q344_RS24180 [WP_051630684_1].
- Bicarbonate [extracellular space] <-> Bicarbonate [periplasm]. Bicarbonate transport via diffusion (extracellular to periplasm), no gene assigned.
- 4-Hydroxyphenylacetate [extracellular space] <-> 4-Hydroxyphenylacetate [periplasm]. 4-hydroxyphenylacetate transport via diffusion (extracellular to periplasm), encoded by WP_084178457.1.
- Isobutyrate [extracellular space] <-> Isobutyrate [periplasm]. Isobutyrate transport via diffusion (extracellular to periplasm), encoded by WP_028286941.1 or Q344_RS24180 [WP_051630684_1].
- KDO(2)-lipid IV(A) [periplasm] -> KDO(2)-lipid IV(A) [extracellular space]. KDO(2)-lipid IV A transport via vector (periplasm to extracellular), no gene assigned.
- Oxalate [extracellular space] <-> Oxalate [periplasm]. Oxalate:Formate antiporter (extracellular to periplasm), encoded by WP_028286941.1 or Q344_RS24180 [WP_051630684_1].
- 1-Propanol [extracellular space] <-> 1-Propanol [periplasm]. Propanol transport via diffusion (extracellular to periplasm), encoded by WP_028286941.1 or Q344_RS24180 [WP_051630684_1].
- H+ [periplasm] + Salmochelin-S4-Fe-III [extracellular space] -> H+ [cytosol] + Salmochelin-S4-Fe-III [periplasm]. Salmochelin S4 Fe III transport via ton system extracellular, no gene assigned.
- Uridine [extracellular space] <-> Uridine [periplasm]. Uridine transport via diffusion (extracellular to periplasm), no gene assigned.
- Vanillin [extracellular space] <-> Vanillin [periplasm]. Vanillin transport via diffusion  extracellular to periplasm, no gene assigned.
- Novobiocin [extracellular space] <-> Novobiocin [periplasm]. Novobiocin transport via diffusion (extracellular to periplasm), spontaneous (no gene).
- H+ [periplasm] + Novobiocin [periplasm] -> H+ [cytosol] + Novobiocin [extracellular space]. Novobiocin transport via TolC system, encoded by Q344_RS0115695 [WP_028287583_1] and Q344_RS0120435 [WP_028288414_1] and Q344_RS0120440 [WP_028288415_1].
- Rifampin [extracellular space] <-> Rifampin [periplasm]. Rifampin transport via diffusion (extracellular to periplasm), spontaneous (no gene).
- H+ [periplasm] + Rifampin [periplasm] -> H+ [cytosol] + Rifampin [extracellular space]. Rifampin transport via TolC system, encoded by Q344_RS0115695 [WP_028287583_1] and Q344_RS0120435 [WP_028288414_1] and Q344_RS0120440 [WP_028288415_1].

Genes: WP_028286941.1, Q344_RS24180, WP_084178457.1, Q344_RS0115695, Q344_RS0120435, Q344_RS0120440

Subsystem: Transport, Outer Membrane